Organism: Petunia axillaris
Source: MapMan bin assignment (PLAZA 5.0)

Genes assigned to this bin (1):
- Peaxi162Scf00563g00414

MapMan bin: Protein biosynthesis > organelle machinery > plastidial ribosome > large ribosomal subunit proteome > component psRPL35
Identifier: 17.7.2.1.30
Parent bin: Protein biosynthesis > organelle machinery > plastidial ribosome > large ribosomal subunit proteome
